GDP-alpha-D-mannose biosynthesis in Indicator maculatus

Class: Nucleotide-sugar biosynthesis. Proteins placed by automatic annotation (unreviewed entries).

Sub-pathway: alpha-D-mannose 1-phosphate from D-fructose 6-phosphate
Step 1 of 2: mannose-6-phosphate isomerase (EC 5.3.1.8). Genes: Mpi (INDMAC_R00431, A0A7L1G5N1)
  D-mannose 6-phosphate = D-fructose 6-phosphate [RHEA:12356]
Step 2 of 2: phosphomannomutase (EC 5.4.2.8). Genes: Pmm1 (INDMAC_R00188, A0A7L1G8B6), Pmm2 (INDMAC_R11050, A0A7L1GGR4)
  alpha-D-mannose 1-phosphate = D-mannose 6-phosphate [RHEA:11140]

Not placed at a step:
Other members. Genes: Gmppb (INDMAC_R05931, A0A7L1GLT3)
